# Vesicle trafficking > exocytic trafficking > Exocyst complex > component SEC8

Organism: Carica papaya
Source: MapMan bin assignment (PLAZA 5.0)

Genes assigned to this bin (2):
- Cpa.g.sc53.132
- Cpa.g.sc53.134

Identifier: 22.5.1.5
Parent bin: Vesicle trafficking > exocytic trafficking > Exocyst complex
